Lipoprotein biosynthesis (diacylglyceryl transfer) in Selenomonas sputigena ATCC 35185

Class: Protein modification. Proteins placed by automatic annotation (unreviewed entries).

Member: phosphatidylglycerol--prolipoprotein diacylglyceryl transferase (EC 2.5.1.145). Genes: lgt (Selsp_1170, C9LTQ9)
  L-cysteinyl-[prolipoprotein] + a 1,2-diacyl-sn-glycero-3-phospho-(1'-sn-glycerol) = an S-1,2-diacyl-sn-glyceryl-L-cysteinyl-[prolipoprotein] + sn-glycerol 1-phosphate + H(+) [RHEA:56712]
